Glycine biosynthesis in Avrilella dinanensis

Class: Amino-acid biosynthesis. Proteins placed by automatic annotation (unreviewed entries).

Sub-pathway: glycine from L-serine
Step 1 of 1: glycine hydroxymethyltransferase (EC 2.1.2.1). Genes: glyA (CDL10_04855, A0A2M9R4Y6)
  (6R)-5,10-methylene-5,6,7,8-tetrahydrofolate + glycine + H2O = (6S)-5,6,7,8-tetrahydrofolate + L-serine [RHEA:15481]
